Organism: Carpinus fangiana
Source: MapMan bin assignment (PLAZA 5.0)

Genes assigned to this bin (2):
- Cfa000493
- Cfa000492

MapMan bin: Protein biosynthesis > organelle machinery > plastidial ribosome > small ribosomal subunit proteome > component psRPS5
Identifier: 17.7.2.2.5
Parent bin: Protein biosynthesis > organelle machinery > plastidial ribosome > small ribosomal subunit proteome
